Organism: Brachypodium distachyon
Source: MapMan bin assignment (PLAZA 5.0)

Genes assigned to this bin (1):
- LOC100823103 (probable acetyltransferase NATA1-like)

MapMan bin: Polyamine metabolism > polyamine conjugation > polyamine N-acetyltransferase (NATA)
Identifier: 8.4.3
Parent bin: Polyamine metabolism > polyamine conjugation
